Organism: Massarina eburnea CBS 473.64. Proteins placed by automatic annotation (unreviewed entries).

Sub-pathway: D-glucuronate from myo-inositol
Step 1 of 1: inositol oxygenase (EC 1.13.99.1). Genes: P280DRAFT_53201 (A0A6A6RVB7)
  myo-inositol + O2 = D-glucuronate + H2O + H(+) [RHEA:23696]

Pathway: myo-inositol degradation into D-glucuronate (polyol metabolism) in Massarina eburnea CBS 473.64.
